One carbon pool by folate in unclassified Lachnospiraceae (metagenomic species pangenome msp_1617)
Subsystem of Gut microbiome atlas model msp_1617, a genome-scale metabolic model of unclassified Lachnospiraceae (metagenomic species pangenome msp_1617). It holds 14 reactions.
The model file names no subsystems; reactions are grouped by the subsystem or pathway that their identifiers have in BiGG, VMH, KEGG or MetaCyc, so a group may be only a fragment of its pathway.

- NADH + H+ + Dihydrofolate -> NAD + Tetrahydrofolate in the cytosol. 5,6,7,8-Tetrahydrofolate:NAD+ oxidoreductase (EC 1.5.1.3), no gene assigned.
- ATP + Formate + Tetrahydrofolate -> ADP + Phosphate + 10-Formyltetrahydrofolate in the cytosol. Formate:tetrahydrofolate ligase (ADP-forming) (EC 3.5.4.9, 6.3.4.3), no gene assigned.
- H2O + 5-10-Methenyltetrahydrofolate <-> H+ + 10-Formyltetrahydrofolate in the cytosol. 5,10-Methenyltetrahydrofolate 5-hydrolase(decyclizing) (EC 3.5.4.9, 6.3.4.3), no gene assigned.
- 10-Formyltetrahydrofolate + L-Methionyl-tRNA -> H+ + Tetrahydrofolate + N-Formylmethionyl-tRNA in the cytosol. 10-Formyltetrahydrofolate:L-methionyl-tRNA N-formyltransferase (EC 2.1.2.9), no gene assigned.
- 2 NADP + Tetrahydrofolate -> 2 NADPH + 2 H+ + Folate in the cytosol. dihydrofolate reductase (EC 1.5.1.3), no gene assigned.
- 2 NAD + Tetrahydrofolate <-> 2 NADH + 2 H+ + Folate in the cytosol. 5,6,7,8-Tetrahydrofolate:NAD+ oxidoreductase (EC 1.5.1.3), no gene assigned.
- NADPH + H+ + Dihydrofolate -> NADP + Tetrahydrofolate in the cytosol. 5,6,7,8-Tetrahydrofolate:NADP+ oxidoreductase (EC 1.5.1.3), no gene assigned.
- NADP + 5-10-Methylenetetrahydrofolate <-> NADPH + 5-10-Methenyltetrahydrofolate in the cytosol. 5,10-methylenetetrahydrofolate:NADP+ oxidoreductase (EC 1.5.1.5), no gene assigned.
- H2O + 5-10-Methenyltetrahydrofolate + GAR -> 2 H+ + Tetrahydrofolate + N-Formyl-GAR in the cytosol. rxn03005 (EC 2.1.2.2), no gene assigned.
- NADPH + H+ + 5-10-Methylenetetrahydrofolate -> NADP + 5-Methyltetrahydrofolate in the cytosol. 5-methyltetrahydrofolate:NADP+ oxidoreductase (EC 1.5.1.20, 1.7.99.5), no gene assigned.
- NAD + Dihydrofolate -> NADH + H+ + Folate in the cytosol. Dihydrofolate:NAD+ oxidoreductase (EC 1.5.1.3), no gene assigned.
- NADP + Dihydrofolate -> NADPH + H+ + Folate in the cytosol. Dihydrofolate:NADP+ oxidoreductase (EC 1.5.1.3), no gene assigned.
- ATP + 5-Formyltetrahydrofolate -> ADP + Phosphate + 5-10-Methenyltetrahydrofolate in the cytosol. 5-Formyltetrahydrofolate cyclo-ligase (ADP-forming) (EC 6.3.3.2), no gene assigned.
- NADH + H+ + 5-10-Methylenetetrahydrofolate -> NAD + 5-Methyltetrahydrofolate in the cytosol. 5-methyltetrahydrofolate:NAD+ oxidoreductase (EC 1.5.1.20), no gene assigned.